A KEGG organism pathway
Organism: Micromonospora carbonacea (Prokaryotes > Bacteria > Actinomycetota > Micromonospora)
The steps and any description are KEGG's general ones. This genome's genes are matched to them by orthology.

Interactions and regulation (reference wiring, genes placed by orthology):
  HXZ27_07475 [iscS]/HXZ27_15480 [iscS]/HXZ27_23135 [iscS] activates HXZ27_00145 [TST]/HXZ27_09145 [TST]/HXZ27_28560 [TST].
  HXZ27_07475 [iscS]/HXZ27_15480 [iscS]/HXZ27_23135 [iscS] activates HXZ27_23140 [tusA].
  HXZ27_07120 [moaD]/HXZ27_20255 [moaD]/HXZ27_31445 [moaD] binds moeZ.
  HXZ27_07120 [moaD]/HXZ27_20255 [moaD]/HXZ27_31445 [moaD] activates HXZ27_31500 [MOCS2B].
  HXZ27_07475 [iscS]/HXZ27_15480 [iscS]/HXZ27_23135 [iscS] activates moeZ.

Genes:
  HXZ27_07475: cysteine desulfurase [K04487; EC 2.8.1.7]
  HXZ27_15480: cysteine desulfurase [K04487; EC 2.8.1.7]
  HXZ27_23135: aminotransferase class V-fold PLP-dependent enzyme [K04487; EC 2.8.1.7]
  HXZ27_00145: sulfurtransferase [K01011; EC 2.8.1.1, 2.8.1.2]
  HXZ27_09145: sulfurtransferase [K01011; EC 2.8.1.1, 2.8.1.2]
  HXZ27_28560: sulfurtransferase [K01011; EC 2.8.1.1, 2.8.1.2]
  HXZ27_23140: sulfurtransferase TusA family protein [K04085; EC 2.8.1.-]
  mnmA (HXZ27_07480): tRNA 2-thiouridine(34) synthase MnmA [K00566; EC 2.8.1.13]
  HXZ27_31500: molybdenum cofactor biosynthesis protein MoaE [K03635; EC 2.8.1.12]
  HXZ27_31440: GTP 3',8-cyclase MoaA [K03639; EC 4.1.99.22]
  HXZ27_07120: MoaD family protein [K03636]
  HXZ27_20255: MoaD/ThiS family protein [K03636]
  HXZ27_31445: MoaD/ThiS family protein [K03636]
  moeZ (HXZ27_27955): adenylyltransferase/sulfurtransferase MoeZ [K21147; EC 2.7.7.80, 2.7.7.-, 2.8.1.11, 2.8.1.-]
  moaC (HXZ27_31515): cyclic pyranopterin monophosphate synthase MoaC [K03637; EC 4.6.1.17]
  thiS (HXZ27_27445): sulfur carrier protein ThiS [K03154]
  HXZ27_07125: pyridoxal-phosphate dependent enzyme [K21148; EC 2.5.1.113]
  HXZ27_07115: M67 family metallopeptidase [K21140; EC 3.13.1.6]

This pathway is Sulfur relay system - Micromonospora carbonacea.
KEGG pathway mcab04122
Class: Genetic Information Processing > Folding, sorting and degradation
